Archaella in Vulcanisaeta distributa DSM 14429

Genome GCF_000148385.1 (Crenarchaeota); 3 of 14 orthologous groups present.

- ArlJ, Archaellum membrane component ArlJ/FlaJ (COG1955): VDIS_RS04455 (WP_245522590.1, 512 aa), VDIS_RS05355 (WP_148678242.1, 276 aa), VDIS_RS05365 (WP_013336201.1, 302 aa), VDIS_RS07990 (WP_013336727.1, 620 aa)
- AbfR1, Transcriptional regulator of archaellar biosynthesis/biofilm formation AfbR (COG3355): VDIS_RS08685 (WP_013336860.1, 153 aa)
- ArnR, Transcriptional regulator of archaellar expression ArnR (COG4742): VDIS_RS04060 (WP_013335938.1, 272 aa), VDIS_RS06075 (WP_013336348.1, 151 aa)
Not found in this genome: ArlA (COG1681), ArlH (COG2874), ArlD (COG3351), ArlC (COG3352), ArlF (COG3353), ArlG (COG3354), ArlK (COG6082), ArlX (COG6090), CheF (COG2469), EarA (COG3373), TbsP (COG6084)
